Pathway: Ribosome - Plantibacter sp. PA-3-X8
KEGG pathway plap03010
Organism: Plantibacter sp. PA-3-X8 (Prokaryotes > Bacteria > Actinomycetota > Plantibacter)
Projected from a reference pathway through KEGG orthologs, so not all of it need apply to this organism.
Only part of this genome's gene assignments is listed here.
Class: Genetic Information Processing > Translation

Genes:
EAO79_00300: 50S ribosomal protein L1 [K02863]
rplK (EAO79_00305): large subunit ribosomal protein L11 [K02867]
EAO79_09375: 50S ribosomal protein L14 [K02874]
EAO79_09415: 50S ribosomal protein L15 [K02876]
rplU (EAO79_12575): large subunit ribosomal protein L21 [K02888]
EAO79_10660: 50S ribosomal protein L25/general stress protein Ctc [K02897]
EAO79_12580: 50S ribosomal protein L27 [K02899]
rpmB (EAO79_02710): large subunit ribosomal protein L28 [K02902]
EAO79_09410: 50S ribosomal protein L30 [K02907]
rpmF (EAO79_11835): large subunit ribosomal protein L32 [K02911]
rpmG (EAO79_02705): large subunit ribosomal protein L33 [K02913]
EAO79_06200: 50S ribosomal protein L36 [K02919]
EAO79_09395: 50S ribosomal protein L6 [K02933]
rpsR (EAO79_03255): small subunit ribosomal protein S18 [K02963]
rpsB (EAO79_12145): small subunit ribosomal protein S2 [K02967]
